A KEGG organism pathway
Organism: Thiohalocapsa sp. PB-PSB1 (Prokaryotes > Bacteria > other Gammaproteobacteria > Thiohalocapsa)
The steps and any description are KEGG's general ones. This genome's genes are matched to them by orthology.

Reaction sequence 1
1. Malonyl-[acyl-carrier protein] => Malonyl-[acp] methyl ester. S-Adenosyl-L-methionine + Malonyl-[acyl-carrier protein] <=> S-Adenosyl-L-homocysteine + Malonyl-[acp] methyl ester (R09543, EC 2.1.1.197). Catalysed by malonyl-CoA O-methyltransferase: bioC (N838_27625).
2. Malonyl-[acp] methyl ester => 3-Ketoglutaryl-[acp] methyl ester. Malonyl-[acp] methyl ester + Malonyl-[acyl-carrier protein] <=> 3-Ketoglutaryl-[acp] methyl ester + CO2 + Acyl-carrier protein (R10115, EC 2.3.1.179, 2.3.1.41). Catalysed by 3-oxoacyl-[acyl-carrier-protein] synthase I: N838_16585; 3-oxoacyl-[acyl-carrier-protein] synthase II: fabF (N838_04060).
3. 3-Ketoglutaryl-[acp] methyl ester => 3-Hydroxyglutaryl-[acp] methyl ester. 3-Ketoglutaryl-[acp] methyl ester + NADPH + H+ <=> 3-Hydroxyglutaryl-[acp] methyl ester + NADP+ (R10116, EC 1.1.1.100). Catalysed by 3-oxoacyl-[acyl-carrier protein] reductase: N838_30015, N838_30020, N838_01195, N838_01200, fabG (N838_04050).
4. 3-Hydroxyglutaryl-[acp] methyl ester => Enoylglutaryl-[acp] methyl ester. 3-Hydroxyglutaryl-[acp] methyl ester <=> Enoylglutaryl-[acp] methyl ester + H2O (R10117, EC 4.2.1.59). Catalysed by 3-hydroxyacyl-[acyl-carrier-protein] dehydratase: fabZ (N838_31540).
5. Enoylglutaryl-[acp] methyl ester => Glutaryl-[acp] methyl ester. Enoylglutaryl-[acp] methyl ester + NADPH + H+ <=> Glutaryl-[acp] methyl ester + NADP+ (R10118, EC 1.3.1.10). Catalysed by enoyl-[acyl-carrier protein] reductase I: N838_16990.
6. Glutaryl-[acp] methyl ester => 3-Ketopimeloyl-[acp] methyl ester. Glutaryl-[acp] methyl ester + Malonyl-[acyl-carrier protein] <=> 3-Ketopimeloyl-[acp] methyl ester + CO2 + Acyl-carrier protein (R10119, EC 2.3.1.179, 2.3.1.41). Catalysed by 3-oxoacyl-[acyl-carrier-protein] synthase I: N838_16585; 3-oxoacyl-[acyl-carrier-protein] synthase II: fabF.
7. 3-Ketopimeloyl-[acp] methyl ester => 3-Hydroxypimeloyl-[acp] methyl ester. 3-Ketopimeloyl-[acp] methyl ester + NADPH + H+ <=> 3-Hydroxypimeloyl-[acp] methyl ester + NADP+ (R10120, EC 1.1.1.100). Catalysed by 3-oxoacyl-[acyl-carrier protein] reductase: N838_30015, N838_30020, N838_01195, N838_01200, fabG.
8. 3-Hydroxypimeloyl-[acp] methyl ester => Enoylpimeloyl-[acp] methyl ester. 3-Hydroxypimeloyl-[acp] methyl ester <=> Enoylpimeloyl-[acp] methyl ester + H2O (R10121, EC 4.2.1.59). Catalysed by 3-hydroxyacyl-[acyl-carrier-protein] dehydratase: fabZ.
9. Enoylpimeloyl-[acp] methyl ester => Pimeloyl-[acyl-carrier protein] methyl ester. Enoylpimeloyl-[acp] methyl ester + NADPH + H+ <=> Pimeloyl-[acyl-carrier protein] methyl ester + NADP+ (R10122, EC 1.3.1.10). Catalysed by enoyl-[acyl-carrier protein] reductase I: N838_16990.
10. Pimeloyl-[acyl-carrier protein] methyl ester => Pimeloyl-[acyl-carrier protein]. Pimeloyl-[acyl-carrier protein] methyl ester + H2O <=> Pimeloyl-[acyl-carrier protein] + Methanol (R09725, EC 3.1.1.85). Catalysed by pimeloyl-[acyl-carrier protein] methyl ester esterase: bioH (N838_27620).

Reaction sequence 2
1. Pimeloyl-[acyl-carrier protein] => 8-Amino-7-oxononanoate. Pimeloyl-[acyl-carrier protein] + L-Alanine <=> 8-Amino-7-oxononanoate + Acyl-carrier protein + CO2 (R10124, EC 2.3.1.47). Catalysed by 8-amino-7-oxononanoate synthase: bioF (N838_27615), N838_03385, N838_03395.
2. New starting compound: Pimeloyl-CoA => 8-Amino-7-oxononanoate. Pimeloyl-CoA + L-Alanine <=> 8-Amino-7-oxononanoate + CoA + CO2 (R03210, EC 2.3.1.47). Catalysed by 8-amino-7-oxononanoate synthase: bioF, N838_03385, N838_03395.
3. 8-Amino-7-oxononanoate => 7,8-Diaminononanoate. S-Adenosyl-L-methionine + 8-Amino-7-oxononanoate <=> S-Adenosyl-4-methylthio-2-oxobutanoate + 7,8-Diaminononanoate (R03231, EC 2.6.1.62). Catalysed by adenosylmethionine---8-amino-7-oxononanoate aminotransferase: bioA (N838_20285).
4. 7,8-Diaminononanoate => Dethiobiotin. ATP + 7,8-Diaminononanoate + CO2 <=> ADP + Orthophosphate + Dethiobiotin (R03182, EC 6.3.3.3). Catalysed by dethiobiotin synthetase: bioD (N838_27630).
5. Dethiobiotin => Biotin. Dethiobiotin + Sulfur donor + 2 S-Adenosyl-L-methionine + 2 e- + 2 H+ <=> Biotin + 2 L-Methionine + 2 5'-Deoxyadenosine (R01078, EC 2.8.1.6). Catalysed by biotin synthase: bioB (N838_27610), hydE (N838_16300).

Further reactions
  8-Amino-7-(carboxyamino)nonanoate => Dethiobiotin. 8-Amino-7-(carboxyamino)nonanoate + ATP <=> Dethiobiotin + ADP + Orthophosphate (R12934, EC 6.3.3.3). Catalysed by dethiobiotin synthetase: bioD.
  Biotin => Biotinyl-5'-AMP. ATP + Biotin <=> Diphosphate + Biotinyl-5'-AMP (R01074, EC 6.3.4.15). Catalysed by BirA family transcriptional regulator, biotin operon repressor / biotin---[acetyl-CoA-carboxylase] ligase: N838_01535.
  Biotinyl-5'-AMP => Holo-[carboxylase]. Biotinyl-5'-AMP + Apo-[carboxylase] <=> AMP + Holo-[carboxylase] (R05145, EC 6.3.4.15). Catalysed by BirA family transcriptional regulator, biotin operon repressor / biotin---[acetyl-CoA-carboxylase] ligase: N838_01535.

This pathway is Biotin metabolism - Thiohalocapsa sp. PB-PSB1.
KEGG pathway thip00780
Class: Metabolism > Metabolism of cofactors and vitamins

Modules complete in this genome
  Biotin biosynthesis, pimeloyl-ACP/CoA => biotin (M00123)
  Pimeloyl-ACP biosynthesis, BioC-BioH pathway, malonyl-ACP => pimeloyl-ACP (M00572)
